IMP biosynthesis via de novo pathway in Falsigemmobacter faecalis

Class: Purine metabolism. Proteins placed by automatic annotation (unreviewed entries).

Sub-pathway: IMP from 5-formamido-1-(5-phospho-D-ribosyl)imidazole-4-carboxamide
Step 1 of 1: IMP cyclohydrolase (EC 3.5.4.10); phosphoribosylaminoimidazolecarboxamide formyltransferase (EC 2.1.2.3). Genes: purH (EG244_02385, A0A3P3DUE2)
  IMP + H2O = 5-formamido-1-(5-phospho-D-ribosyl)imidazole-4-carboxamide [RHEA:18445]
  (6R)-10-formyltetrahydrofolate + 5-amino-1-(5-phospho-beta-D-ribosyl)imidazole-4-carboxamide = 5-formamido-1-(5-phospho-D-ribosyl)imidazole-4-carboxamide + (6S)-5,6,7,8-tetrahydrofolate [RHEA:22192]

Sub-pathway: N(1)-(5-phospho-D-ribosyl)glycinamide from 5-phospho-alpha-D-ribose 1-diphosphate
Step 1 of 2: amidophosphoribosyltransferase (EC 2.4.2.14). Genes: purF (EG244_09060, A0A3P3DMG5)
  5-phospho-beta-D-ribosylamine + L-glutamate + diphosphate = 5-phospho-alpha-D-ribose 1-diphosphate + L-glutamine + H2O [RHEA:14905]
Step 2 of 2: phosphoribosylamine--glycine ligase (EC 6.3.4.13). Genes: purD (EG244_11585, A0A3P3DJB8)
  5-phospho-beta-D-ribosylamine + glycine + ATP = N(1)-(5-phospho-beta-D-ribosyl)glycinamide + ADP + phosphate + H(+) [RHEA:17453]

Sub-pathway: N(2)-formyl-N(1)-(5-phospho-D-ribosyl)glycinamide from N(1)-(5-phospho-D-ribosyl)glycinamide (10-formyl THF route)
Step 1 of 1: phosphoribosylglycinamide formyltransferase 1 (EC 2.1.2.2). Genes: purN (EG244_07930, A0A3P3DNM4)
  N(1)-(5-phospho-beta-D-ribosyl)glycinamide + (6R)-10-formyltetrahydrofolate = N(2)-formyl-N(1)-(5-phospho-beta-D-ribosyl)glycinamide + (6S)-5,6,7,8-tetrahydrofolate + H(+) [RHEA:15053]

Sub-pathway: 5-amino-1-(5-phospho-D-ribosyl)imidazole from N(2)-formyl-N(1)-(5-phospho-D-ribosyl)glycinamide
Step 1 of 2: phosphoribosylformylglycinamidine synthase (EC 6.3.5.3). Genes: purL (EG244_10960, A0A3P3DKK3), purS (EG244_09770, A0A3P3DKX3)
  N(2)-formyl-N(1)-(5-phospho-beta-D-ribosyl)glycinamide + L-glutamine + ATP + H2O = 2-formamido-N(1)-(5-O-phospho-beta-D-ribosyl)acetamidine + L-glutamate + ADP + phosphate + H(+) [RHEA:17129]
Step 1 of 2: phosphoribosylformylglycinamidine synthase (EC 6.3.5.3); glutaminase (EC 3.5.1.2). Genes: purQ (EG244_09020, A0A3P3DN61)
  N(2)-formyl-N(1)-(5-phospho-beta-D-ribosyl)glycinamide + L-glutamine + ATP + H2O = 2-formamido-N(1)-(5-O-phospho-beta-D-ribosyl)acetamidine + L-glutamate + ADP + phosphate + H(+) [RHEA:17129]
  L-glutamine + H2O = L-glutamate + NH4(+) [RHEA:15889]
Step 2 of 2: phosphoribosylformylglycinamidine cyclo-ligase (EC 6.3.3.1). Genes: purM (EG244_07925, A0A3P3DQN4)
  2-formamido-N(1)-(5-O-phospho-beta-D-ribosyl)acetamidine + ATP = 5-amino-1-(5-phospho-beta-D-ribosyl)imidazole + ADP + phosphate + H(+) [RHEA:23032]

Sub-pathway: 5-amino-1-(5-phospho-D-ribosyl)imidazole-4-carboxylate from 5-amino-1-(5-phospho-D-ribosyl)imidazole (N5-CAIR route)
Step 1 of 2: 5-(carboxyamino)imidazole ribonucleotide synthase (EC 6.3.4.18). Genes: purK (EG244_05700, A0A3P3DT03)
  5-amino-1-(5-phospho-beta-D-ribosyl)imidazole + hydrogencarbonate + ATP = 5-carboxyamino-1-(5-phospho-D-ribosyl)imidazole + ADP + phosphate + 2 H(+) [RHEA:19317]
Step 2 of 2: 5-(carboxyamino)imidazole ribonucleotide mutase (EC 5.4.99.18). Genes: purE (EG244_05705, A0A3P3DR24)
  5-carboxyamino-1-(5-phospho-D-ribosyl)imidazole + H(+) = 5-amino-1-(5-phospho-D-ribosyl)imidazole-4-carboxylate [RHEA:13193]

Sub-pathway: 5-amino-1-(5-phospho-D-ribosyl)imidazole-4-carboxamide from 5-amino-1-(5-phospho-D-ribosyl)imidazole-4-carboxylate
Step 1 of 2: phosphoribosylaminoimidazolesuccinocarboxamide synthase (EC 6.3.2.6). Genes: purC (EG244_09765, A0A3P3DKJ3), purC (EG244_09265, A0A3P3DNJ0)
  5-amino-1-(5-phospho-D-ribosyl)imidazole-4-carboxylate + L-aspartate + ATP = (2S)-2-[5-amino-1-(5-phospho-beta-D-ribosyl)imidazole-4-carboxamido]succinate + ADP + phosphate + 2 H(+) [RHEA:22628]
Step 2 of 2: adenylosuccinate lyase (EC 4.3.2.2). Genes: EG244_07910 (A0A3P3DNL3)
  N(6)-(1,2-dicarboxyethyl)-AMP = fumarate + AMP [RHEA:16853]
  (2S)-2-[5-amino-1-(5-phospho-beta-D-ribosyl)imidazole-4-carboxamido]succinate = 5-amino-1-(5-phospho-beta-D-ribosyl)imidazole-4-carboxamide + fumarate [RHEA:23920]

Sub-pathway: formate from 10-formyl-5,6,7,8-tetrahydrofolate
Step 1 of 1: formyltetrahydrofolate deformylase (EC 3.5.1.10). Genes: purU (EG244_12250, A0A3P3DJ38)
  (6R)-10-formyltetrahydrofolate + H2O = (6S)-5,6,7,8-tetrahydrofolate + formate + H(+) [RHEA:19833]
